One subsystem of AGORA2 Bacteroides fragilis ERR2221134, a genome-scale metabolic model of Bacteroides fragilis ERR2221134, version 2.01: 23 reactions and 26 genes.

- Acetate + ATP + Coenzyme A → Acetyl-CoA + AMP + Diphosphate in the cytosol. Acetyl Coenzyme A Synthetase (EC 6.2.1.1), no gene assigned. Rhea 23179; KEGG R00235; MetaNetX MNXR95413.
- S-Acetyldihydrolipoamide + Coenzyme A ⇌ Acetyl-CoA + dihydrolipoamide in the cytosol. pyruvate dehydrogenase (dihydrolipoamide) reversible (EC 2.3.1.12), encoded by ERR2221134.contigs.RAST.CDS.1179. MetaNetX MNXR55828.
- dihydrolipoamide + Nicotinamide adenine dinucleotide → proton + lipoamide + Nicotinamide adenine dinucleotide - reduced in the cytosol. pyruvate dehydrogenase (dihydrolipoamide dehydrogenase) (EC 1.8.1.4), encoded by ERR2221134.contigs.RAST.CDS.590 or ERR2221134.contigs.RAST.CDS.1181 or ERR2221134.contigs.RAST.CDS.2988. MetaNetX MNXR55548.
- D-Glycerate 2-phosphate ⇌ Water + Phosphoenolpyruvate in the cytosol. Enolase (EC 4.2.1.11), encoded by ERR2221134.contigs.RAST.CDS.879. Rhea 10167; KEGG R00658; MetaNetX MNXR97932.
- ADP + proton + Phosphoenolpyruvate → ATP + Pyruvate in the cytosol. Pyruvate Kinase (EC 2.7.1.40), encoded by ERR2221134.contigs.RAST.CDS.625. Rhea 18160; KEGG R00200; MetaNetX MNXR103371.
- ATP + hydrogenphosphate + Pyruvate → AMP + proton + Phosphoenolpyruvate + Diphosphate in the cytosol. Pyruvate,phosphate dikinase. (EC 2.7.9.1), encoded by ERR2221134.contigs.RAST.CDS.1483. MetaNetX MNXR4389.
- ATP + Water + Pyruvate → AMP + 2 proton + Phosphoenolpyruvate + hydrogenphosphate in the cytosol. phosphoenolpyruvate synthase (EC 2.7.9.2), encoded by ERR2221134.contigs.RAST.CDS.2753. MetaNetX MNXR4414.
- beta D-glucose ⇌ D-glucose in the cytosol. aldose 1-epimerase (glucose), reversible (EC 5.1.3.3), encoded by ERR2221134.contigs.RAST.CDS.1155 or ERR2221134.contigs.RAST.CDS.1956 or ERR2221134.contigs.RAST.CDS.411. MetaNetX MNXR93728.
- ATP + D-glucose → ADP + D-Glucose 6-phosphate + proton in the cytosol. Hexokinase (D-Glucose:ATP) (EC 2.7.1.1, 2.7.1.2), encoded by ERR2221134.contigs.RAST.CDS.3516 or ERR2221134.contigs.RAST.CDS.4190. Rhea 17828; KEGG R00299; MetaNetX MNXR100612.
- D-Glucose 6-phosphate ⇌ beta-D-glucose 6-phosphate in the cytosol. alpha-D-Glucose 6-phosphate ketol-isomerase (EC 5.3.1.9), encoded by ERR2221134.contigs.RAST.CDS.2582. MetaNetX MNXR69084.
- beta-D-glucose 6-phosphate ⇌ D-Fructose 6-phosphate in the cytosol. beta-D-Glucose 6-phosphate ketol-isomerase (EC 5.3.1.9), encoded by ERR2221134.contigs.RAST.CDS.2582. MetaNetX MNXR82946.
- ATP + D-Fructose 6-phosphate → ADP + D-Fructose 1,6-bisphosphate + proton in the cytosol. Phosphofructokinase (EC 2.7.1.11), encoded by ERR2221134.contigs.RAST.CDS.1835 or ERR2221134.contigs.RAST.CDS.2649. MetaNetX MNXR102507.
- D-Fructose 1,6-bisphosphate ⇌ Dihydroxyacetone phosphate + Glyceraldehyde 3-phosphate in the cytosol. Fructose-Bisphosphate Aldolase (EC 4.1.2.13), encoded by ERR2221134.contigs.RAST.CDS.2265 or ERR2221134.contigs.RAST.CDS.2315. Rhea 14732; KEGG R01068; MetaNetX MNXR99459.
- Dihydroxyacetone phosphate ⇌ Glyceraldehyde 3-phosphate in the cytosol. Triose-Phosphate Isomerase (EC 5.3.1.1), encoded by ERR2221134.contigs.RAST.CDS.149. KEGG R01015; MetaNetX MNXR104918.
- Glyceraldehyde 3-phosphate + Nicotinamide adenine dinucleotide + hydrogenphosphate ⇌ 3-Phospho-D-glyceroyl phosphate + proton + Nicotinamide adenine dinucleotide - reduced in the cytosol. Glyceraldehyde-3-Phosphate Dehydrogenase (EC 1.2.1.12, 1.2.1.59), encoded by ERR2221134.contigs.RAST.CDS.1608. Rhea 10303; KEGG R01061; MetaNetX MNXR100040.
- 3-Phospho-D-glycerate + ATP ⇌ 3-Phospho-D-glyceroyl phosphate + ADP in the cytosol. Phosphoglycerate Kinase (EC 2.7.2.3), encoded by ERR2221134.contigs.RAST.CDS.2296. Rhea 14804; KEGG R01512; MetaNetX MNXR102538.
- D-Fructose 1,6-bisphosphate + Water → D-Fructose 6-phosphate + hydrogenphosphate in the cytosol. Fructose-Bisphosphatase (EC 3.1.3.11), encoded by ERR2221134.contigs.RAST.CDS.3698. MetaNetX MNXR99465.
- D-Glucose 6-phosphate ⇌ D-Fructose 6-phosphate in the cytosol. Glucose-6-Phosphate Isomerase (EC 5.3.1.9), encoded by ERR2221134.contigs.RAST.CDS.2582. MetaNetX MNXR102535.
- beta D-Glucose 1-phosphate ⇌ beta-D-glucose 6-phosphate in the cytosol. phosphoglucomutase (EC 5.4.2.2), encoded by ERR2221134.contigs.RAST.CDS.2580. MetaNetX MNXR6562.
- D-Glucose 1-phosphate ⇌ D-Glucose 6-phosphate in the cytosol. Phosphoglucomutase (EC 5.4.2.2, 5.4.2.5, 5.4.2.8), no gene assigned. KEGG R08639; MetaNetX MNXR102548.
- ATP + beta D-glucose → ADP + beta-D-glucose 6-phosphate + proton in the cytosol. ATPD-glucose 6-phosphotransferase (EC 2.7.1.1), encoded by ERR2221134.contigs.RAST.CDS.3516 or ERR2221134.contigs.RAST.CDS.4190. MetaNetX MNXR5673.
- ATP + D-Tagatose 6-phosphate → ADP + proton + D-Tagatose 1,6-biphosphate in the cytosol. Phosphofructokinase (EC 2.7.1.11), encoded by ERR2221134.contigs.RAST.CDS.1835 or ERR2221134.contigs.RAST.CDS.2649. MetaNetX MNXR4173.
- D-Glycerate 2-phosphate ⇌ 3-Phospho-D-glycerate in the cytosol. Phosphoglycerate Mutase (EC 5.4.2.1, 5.4.2.11, 5.4.2.12), encoded by (ERR2221134.contigs.RAST.CDS.2314 or ERR2221134.contigs.RAST.CDS.3981) or ERR2221134.contigs.RAST.CDS.1897. Rhea 15904; KEGG R01518; MetaNetX MNXR102547.

Subsystem: Glycolysis/gluconeogenesis